Organism: Halomonas shengliensis. Proteins placed by automatic annotation (unreviewed entries).

Sub-pathway: (S)-dihydroorotate from bicarbonate
Step 1 of 3: carbamoyl-phosphate synthase (glutamine-hydrolyzing) (EC 6.3.5.5); glutaminase (EC 3.5.1.2). Genes: carA (SAMN04487957_106166, A0A1H0JML3)
  hydrogencarbonate + L-glutamine + 2 ATP + H2O = carbamoyl phosphate + L-glutamate + 2 ADP + phosphate + 2 H(+) [RHEA:18633]
  L-glutamine + H2O = L-glutamate + NH4(+) [RHEA:15889]
Step 1 of 3: carbamoyl-phosphate synthase (glutamine-hydrolyzing) (EC 6.3.5.5); carbamoyl-phosphate synthase (ammonia) (EC 6.3.4.16). Genes: carB (SAMN04487957_106167, A0A1H0JMS5)
  hydrogencarbonate + L-glutamine + 2 ATP + H2O = carbamoyl phosphate + L-glutamate + 2 ADP + phosphate + 2 H(+) [RHEA:18633]
  hydrogencarbonate + NH4(+) + 2 ATP = carbamoyl phosphate + 2 ADP + phosphate + 2 H(+) [RHEA:18029]
Step 2 of 3: aspartate carbamoyltransferase (EC 2.1.3.2). Genes: SAMN04487957_102450 (A0A1H0FHA6)
  carbamoyl phosphate + L-aspartate = N-carbamoyl-L-aspartate + phosphate + H(+) [RHEA:20013]
Step 3 of 3: dihydroorotase (EC 3.5.2.3). Genes: pyrC (SAMN04487957_103341, A0A1H0GTY4)
  (S)-dihydroorotate + H2O = N-carbamoyl-L-aspartate + H(+) [RHEA:24296]

Sub-pathway: orotate from (S)-dihydroorotate (quinone route)
Step 1 of 1: dihydroorotate dehydrogenase (quinone) (EC 1.3.5.2). Genes: pyrD (SAMN04487957_108110, A0A1H0KUQ6)
  (S)-dihydroorotate + a quinone = orotate + a quinol [RHEA:30187]

Sub-pathway: UMP from orotate
Step 1 of 2: orotate phosphoribosyltransferase (EC 2.4.2.10). Genes: pyrE (SAMN04487957_10676, A0A1H0JEJ0)
  orotidine 5'-phosphate + diphosphate = orotate + 5-phospho-alpha-D-ribose 1-diphosphate [RHEA:10380]
Step 2 of 2: orotidine-5'-phosphate decarboxylase (EC 4.1.1.23). Genes: pyrF (SAMN04487957_11068, A0A1H0LR14)
  orotidine 5'-phosphate + H(+) = UMP + CO2 [RHEA:11596]

Pathway: UMP biosynthesis via de novo pathway (pyrimidine metabolism) in Halomonas shengliensis.
